# Coenzyme metabolism > tetrapyrrol biosynthesis > protoporphyrin IX formation > coproporphyrinogen III oxidase activities

Organism: Erigeron canadensis
Source: MapMan bin assignment (PLAZA 5.0)

Coenzyme metabolism > tetrapyrrol biosynthesis > protoporphyrin IX formation > coproporphyrinogen III oxidase activities > oxygen-dependent coproporphyrinogen III oxidase (HemF) (1):
- ECA240G1954

Coenzyme metabolism > tetrapyrrol biosynthesis > protoporphyrin IX formation > coproporphyrinogen III oxidase activities > oxygen-independent coproporphyrinogen III oxidase (HemN) (1):
- ECA246G2708

Identifier: 7.12.4.2
Parent bin: Coenzyme metabolism > tetrapyrrol biosynthesis > protoporphyrin IX formation
Child terms with annotated genes: Coenzyme metabolism > tetrapyrrol biosynthesis > protoporphyrin IX formation > coproporphyrinogen III oxidase activities > oxygen-dependent coproporphyrinogen III oxidase (HemF) (1); Coenzyme metabolism > tetrapyrrol biosynthesis > protoporphyrin IX formation > coproporphyrinogen III oxidase activities > oxygen-independent coproporphyrinogen III oxidase (HemN) (1)
